Organism: Magnolia biondii
Source: MapMan bin assignment (PLAZA 5.0)

Genes assigned to this bin (4):
MBI07_g21780_MAGBIO MBI10_g23170_MAGBIO MBI19_g42082_MAGBIO MBI19_g47932_MAGBIO

MapMan bin: Coenzyme metabolism > tetrapyrrol biosynthesis > siroheme biosynthesis > uroporphyrinogen III methyltransferase
Identifier: 7.12.3.1
Parent bin: Coenzyme metabolism > tetrapyrrol biosynthesis > siroheme biosynthesis
